Cutin, suberine and wax biosynthesis - Brassica napus (rape)
KEGG pathway bna00073
Organism: Brassica napus (rape) (Eukaryotes > Plants > Eudicots > Mustard family)
Derived from the reference map by orthology, which does not show that the pathway is active here.
Class: Metabolism > Lipid metabolism

[Reactions]
* Long-chain aldehyde => Alkane. Long-chain aldehyde <=> Alkane + CO (R09466, EC 4.1.99.5). Catalysed by aldehyde decarbonylase: 106392348, 106404754, 106407983, 106410643, 106427726, 106437024, 106451050, 106426031.
* Alkane <=> Secondary alcohol (R09467). Catalysed by midchain alkane hydroxylase: 106353459, 106390287, 106353458, 106382125, 106434240, 106434247, 106434263, 106434261, 106434264, 106434259.
* Secondary alcohol <=> Ketone (R09468). Catalysed by midchain alkane hydroxylase: 106353459, 106390287, 106353458, 106382125, 106434240, 106434247, 106434263, 106434261, 106434264, 106434259.
* Long-chain acyl-CoA + Primary alcohol => Wax ester. Long-chain acyl-CoA + Long-chain alcohol <=> CoA + Wax ester (R13459, EC 2.3.1.75). Catalysed by wax-ester synthase / diacylglycerol O-acyltransferase: 106451554.
* Hexadecanoic acid => 16-Hydroxypalmitate. Hexadecanoic acid + [Reduced NADPH---hemoprotein reductase] + Oxygen <=> 16-Hydroxypalmitate + [Oxidized NADPH---hemoprotein reductase] + H2O (R09451, EC 1.14.14.80, 1.14.-.-). Catalysed by fatty acid omega-hydroxylase: 106370867, 106426066, 106435771, 106453391, 106453405, 106433711, 106434946, 106434156, 106377374, 106388203, 106395007, 111213676, 111204414; long-chain fatty acid omega-monooxygenase: 106357195, 106405268.
* Feruloyl-CoA + 16-Hydroxypalmitate => 16-Feruloyloxypalmitate. Feruloyl-CoA + 16-Hydroxypalmitate <=> CoA + 16-Feruloyloxypalmitate (R09106, EC 2.3.1.188). Catalysed by omega-hydroxypalmitate O-feruloyl transferase: 106446217, 106351879, 106352703, 106380409, 106391051, 106401029, 106406748, 106404973, 106409128, 106422941, 111211833, 106430805, 106428703.
* 16-Hydroxypalmitate <=> 16-Oxopalmitate (R09448, EC 1.1.-.-). Catalysed by fatty acid omega-hydroxy dehydrogenase: 106353618, 106381281, 106399573, 106403741.
* 16-Hydroxypalmitate => 10,16-Dihydroxyhexadecanoic acid. 16-Hydroxypalmitate + NADPH + Oxygen + H+ <=> 10,16-Dihydroxyhexadecanoic acid + NADP+ + H2O (R09460, EC 1.14.-.-). Catalysed by cytochrome P450 family 77 subfamily A: 106355382, 106428333, 106441333, 106433117, 106433118, 111209315, 106364522, 106423170, 106412462, 106452612, 106452693, 106414084, 106377145, 106430437.
* (9Z)-Octadecenoic acid => 18-Hydroxyoleate. (9Z)-Octadecenoic acid + [Reduced NADPH---hemoprotein reductase] + Oxygen <=> 18-Hydroxyoleate + [Oxidized NADPH---hemoprotein reductase] + H2O (R09452, EC 1.14.14.80). Catalysed by long-chain fatty acid omega-monooxygenase: 106436003, 106387137, 106417417; long-chain fatty acid omega-monooxygenase: 106357195, 106405268.
* 18-Hydroxyoleate <=> 18-Oxooleate (R09455, EC 1.1.-.-). Catalysed by fatty acid omega-hydroxy dehydrogenase: 106353618, 106381281, 106399573, 106403741.
* 18-Hydroxyoleate => 9,10-Epoxy-18-hydroxystearate. 18-Hydroxyoleate + Lipid hydroperoxide <=> 9,10-Epoxy-18-hydroxystearate + Alcohol (R09463, EC 1.11.2.3). Catalysed by peroxygenase: 106429504, 106428308, 106375853, 106352247, 106357059, 106357064, 106364853, 106356365, 106347175, 106370216, 106370302, 106371423, 106382502, 106437796, 106449833, 106451152, 106429986, 106445076, 106388032, 106402733, 106421152, 111197698.
* Docosanoic acid => 22-Hydroxydocosanoate. Docosanoic acid + NADPH + Oxygen + H+ <=> 22-Hydroxydocosanoate + NADP+ + H2O (R09454, EC 1.14.-.-). Catalysed by fatty acid omega-hydroxylase: 111214227, 106449135, 106404620, 106439893, 106380104.
* 22-Hydroxydocosanoate <=> 22-Oxodocosanoate (R09456, EC 1.1.-.-). Catalysed by fatty acid omega-hydroxy dehydrogenase: 106353618, 106381281, 106399573, 106403741.
* (9Z)-Octadecenoic acid => 9,10-Epoxystearate. (9Z)-Octadecenoic acid + Lipid hydroperoxide <=> 9,10-Epoxystearate + Alcohol (R09462, EC 1.11.2.3). Catalysed by peroxygenase: 106429504, 106428308, 106375853, 106352247, 106357059, 106357064, 106364853, 106356365, 106347175, 106370216, 106370302, 106371423, 106382502, 106437796, 106449833, 106451152, 106429986, 106445076, 106388032, 106402733, 106421152, 111197698.
* Long-chain acyl-CoA <=> Wax ester (R09474, EC 2.3.1.20). Catalysed by wax-ester synthase / diacylglycerol O-acyltransferase: 106451554.
* Long-chain acyl-CoA => Long-chain alcohol. Long-chain acyl-CoA + 2 NADPH + 2 H+ <=> Long-chain alcohol + 2 NADP+ + CoA (R10104, EC 1.2.1.84). Catalysed by alcohol-forming fatty acyl-CoA reductase: 106364940, 106361089, 106361224, 106381301, 106351744, 106361520, 106356741, 106345506, 106370416, 106367999, 106395054, 106403161, 106371648, 106403565, 106404992, 106405342, 106386937, 106416463, 106416471, 106419780, 106407020, 106414558, 106450295, 106445237, 106363511, 106383372, 106438558, 106436642, 106436644, 106445232, 111200338.
